Organism: Calamus simplicifolius
Source: MapMan bin assignment (PLAZA 5.0)

Genes assigned to this bin (2):
- CALSI_Maker00007977
- CALSI_Maker00008117

MapMan bin: Redox homeostasis > enzymatic reactive oxygen scavenging > superoxide dismutase activities > manganese superoxide dismutase (MSD)
Identifier: 10.2.1.2
Parent bin: Redox homeostasis > enzymatic reactive oxygen scavenging > superoxide dismutase activities
